microRNA family: miR-223 (seed GUCAGUU)
Species: Bos taurus
Database: TargetScanHuman 8.0
Description: Members: bta-miR-223 UGUCAGUUUGUCAAAUACCCCA
Method: default predictions from seed matches in 3' UTRs; a lower score predicts stronger repression; sites lie in this species' sequence aligned to the human 3' UTR, and genes are matched by the human symbol

Cumulative weighted context++ score -0.4 or lower (46):
- ACSL3 (acyl-CoA synthetase long chain family member 3)
- ACVR2A (activin A receptor type 2A)
- ANKS1B (ankyrin repeat and sterile alpha motif domain containing 1B)
- ARMC1 (armadillo repeat containing 1)
- ARMCX1 (armadillo repeat containing X-linked 1)
- ARPC5L (actin related protein 2/3 complex subunit 5 like)
- ATP10D (ATPase phospholipid transporting 10D (putative))
- BRMS1L (BRMS1 like transcriptional repressor)
- C14orf142
- C18orf54
- CCDC149 (coiled-coil domain containing 149)
- CDK17 (cyclin dependent kinase 17)
- CPNE4 (copine 4)
- CYTIP (cytohesin 1 interacting protein)
- DDIT4 (DNA damage inducible transcript 4)
- ECT2 (epithelial cell transforming 2)
- FBXW7 (F-box and WD repeat domain containing 7)
- FPGT-TNNI3K
- GALNT18 (polypeptide N-acetylgalactosaminyltransferase 18)
- GTPBP8 (GTP binding protein 8)
- GTSF1 (gametocyte specific factor 1)
- HHEX (hematopoietically expressed homeobox)
- HNRNPA1 (heterogeneous nuclear ribonucleoprotein A1)
- IL6ST (interleukin 6 cytokine family signal transducer)
- KANSL1L (KAT8 regulatory NSL complex subunit 1 like)
- LACC1 (laccase domain containing 1)
- LMO2 (LIM domain only 2)
- MID1IP1 (MID1 interacting protein 1)
- NDNF (neuron derived neurotrophic factor)
- PCBD2 (pterin-4 alpha-carbinolamine dehydratase 2)
- PHF19 (PHD finger protein 19)
- PRDM1 (PR/SET domain 1)
- PTS (6-pyruvoyltetrahydropterin synthase)
- RCN2 (reticulocalbin 2)
- RP11-192H23.4
- RUBCNL (rubicon like autophagy enhancer)
- SLC37A3 (solute carrier family 37 member 3)
- SLCO1A2 (solute carrier organic anion transporter family member 1A2)
- SORBS1 (sorbin and SH3 domain containing 1)
- SPRED1 (sprouty related EVH1 domain containing 1)
- SPTB (spectrin beta, erythrocytic)
- SYAP1 (synapse associated protein 1)
- TBC1D17 (TBC1 domain family member 17)
- TNNI3K (TNNI3 interacting kinase)
- ZBTB10 (zinc finger and BTB domain containing 10)
- ZBTB41 (zinc finger and BTB domain containing 41)

Score from -0.4 to -0.2 (127):
ACTR1A, ACTRT3, ADCYAP1, ADD2, AKAP1, ANKRD17, APC, ARID1A, ARL1, ATP2B1, ATXN7L1, BRINP3, BRPF3, C10orf11, CBLB, CCT3, CELF2, CEP41, CLSTN1, COPS2, CSPG5, DOCK2, EIF4E3, ELL2, ELP4,
EPB41L2, EPSTI1, FAM199X, FBXL4, FNBP1L, FOXO1, G3BP1, GABPB2, GPR155, HECTD3, HLF, HMGCS1, HSP90B1, INKA2, INPP5B, KLF7, LAYN, LONP2, LRRC40, LYPD6, MAP4, MBNL3, MPZ, MYBL1, MYH10,
NAA50, NFIA, NFIB, NLRP3, NRF1, NUCKS1, NUP210, NUTF2, NXF1, PCMT1, PDE4D, PFN2, PHF20L1, PHIP, PLAGL2, PLEKHA3, POU6F2, PTBP2, PURA, RAB22A, RAB3IP, RAB8B, RASSF4, RDH10, RHOB,
RNF145, RNF217, RP11-650K20.3, RPS15A, RPS6KB1, RUNDC1, SCAF8, SCARB1, SCN1A, SEPTIN4, SEPTIN6, SHOX2, SLC23A2, SLC35F1, SLC39A1, SMARCD1, SMOC1, SNAPC3, SOX11, SP3, SPATA13, SREK1, SRSF10, SSRP1, ST3GAL1,
STIM1, STK39, SYNCRIP, TENT5A, TIPARP, TLE5, TMC5, TMSB4Y, TOR1B, TSLIG3A, TXLNG, UBXN1, UHMK1, UQCC1, USP42, VHL, VMP1, VPS39, WASL, WBP1L, WDR77, YBX2, ZBTB4, ZFHX3, ZNF395,
ZSCAN12, ZZZ3

Score weaker than -0.2, or not scored (193):
ZFP3, RAP2A, DLEU1, KIF21B, NFAT5, MFSD6, AIFM1, C15orf61, LRP12, FOXP1, TSPAN5, PKP4, APOBEC4, TENT4B, DNAJB13, SCN8A, CPEB3, EBF3, NFIC, SYN1, RRAS2, ZCCHC14, PPIP5K2, UBA2, ST3GAL6,
ZEB1, EYA3, FBXO28, NCOA1, FOXO3, KLF8, KMT2C, JMY, RALGPS2, TAOK3, SEMA5A, ZFY, NUDT3, PDE7B, PCDH12, TSC22D1, SERAC1, SMURF2, SPTLC2, RORB, GLUL, PGR, KPNA3, RIMS3, MARCHF3,
FRMD4A, IPCEF1, VAV3, EMSY, ATL2, VTI1A, CCDC85C, FAM168A, RNASEH2B, METAP1, MSI2, CTNNA2, FAT1, OTUD4, PKNOX1, UBE2W, CHUK, AEBP2, TREML2, TSHZ3, RAB10, ATG7, ELK4, KPNA1, COPS8,
SRPK2, MXD1, LRP8, CARM1, FAM241A, PAX6, PURB, USP27X, PHKG2, DUSP2, HIPK2, RP11-315D16.2, POU2F1, ABI2, CELSR2, TRPV2, ITPKB, PHACTR4, DCUN1D3, GPR22, FUBP3, TET3, CALML4, SPPL2A, SCRN1,
ZNF507, IGF1R, FBXO30, PSMA5, OPCML, MEF2D, SEPTIN8, RNF34, LHX8, ZIC1, E2F1, FHIP2A, HCFC2, EIF1AD, KAT6A, GRAMD4, YPEL1, PEX16, DCAF12, PA2G4, CCNT2, ZNF839, MTMR2, LIF, WDR26,
KLF12, PLCE1, RP11-73M18.2, RNF4, SRGAP3, UCP3, ST8SIA3, TBC1D15, HNMT, SP1, POLR1C, ABHD13, RBMS2, INPP4A, RC3H1, SOX6, EIF5B, SCN3A, FGFR2, RYBP, ZBTB18, QTMAN, CAND1, PSD3, WDR43,
ORC4, RBBP4, RP11-10A14.4, CNOT2, SESN3, RELCH, MAFB, EPOR, NFASC, FBXO25, KIAA1161, PDS5B, PHKA1, TNRC6B, AGO3, CREBZF, NLE1, MOSPD1, STX7, GARRE1, TMED7, NUP98, KCNMB4, PDPK1, SELENOT,
WDR13, PPP1R15A, MTSS1, PDS5A, ZFX, TBC1D4, ABAT, SCN2A, MMP16, ULK2, FDX2, STYX, FA2H, MBNL1, ATP7A, ZNF706, MAP1B, WDR7
